EMBL GEMs Marinithermus hydrothermalis DSM 14884: Purine metabolism
Organism: Marinithermus hydrothermalis DSM 14884
4 reactions and 3 genes.
The model file names no subsystems; reactions are grouped by the subsystem or pathway that their identifiers have in BiGG, VMH, KEGG or MetaCyc, so a group may be only a fragment of its pathway.

1. AICART2, EC 6.3.4.23
   5-Amino-1-(5-Phospho-D-ribosyl)imidazole-4-carboxamide + ATP + Formate -> ADP + 5-Formamido-1-(5-phospho-D-ribosyl)imidazole-4-carboxamide + Phosphate  (cytosol)

2. Deoxyadenosine kinase (DADNK), EC 2.7.1.76
   ATP + Deoxyadenosine -> ADP + DAMP + H+  (cytosol)
   Genes: WP_013703561.1

3. Deoxyguanosine kinase (DGNSK), EC 2.7.1.113, 2.7.1.145, 2.7.1.74
   ATP + Deoxyguanosine -> ADP + DGMP + H+  (cytosol)
   Genes: WP_013703562.1

4. Nucleoside diphosphate kinase  ATPIDP (NDPK9), EC 2.7.4.6
   ATP + IDP -> ADP + ITP  (cytosol)
   Genes: WP_013704999.1